Organism: Brassica napus
Source: MapMan bin assignment (PLAZA 5.0)

Subgroup 1 (15):
A04p06200, A04p15880, A04p28310, A05p08780, A05p38810, A07p21490, A09p46290, C04p10910, C04p39330, C04p39700, C04p50310, C04p65660, C05p57840, C06p21090, C08p28490

Substrate adaptor of regulatory SCF ubiquitin ligase (12):
C08p44840, C03p29430, A09p52280, A09p61270, A07p45250, A03p24690, C05p13820, A06p11690, A05p04240, C08p34930, C04p05020, C06p54090

Substrate adaptor of regulatory SCF ubiquitin ligase (6):
A05p17580, C03p92570, A06p00290, C06p15900, A08p00760, C06p10240

MapMan bin: Secondary metabolism > phenolics > p-coumaroyl-CoA biosynthesis > phenylalanine ammonia lyase activity
Identifier: 9.2.1.1
Parent bin: Secondary metabolism > phenolics > p-coumaroyl-CoA biosynthesis
Child terms with annotated genes: Secondary metabolism > phenolics > p-coumaroyl-CoA biosynthesis > phenylalanine ammonia lyase activity > phenylalanine ammonia lyase (PAL) (15); Secondary metabolism > phenolics > p-coumaroyl-CoA biosynthesis > phenylalanine ammonia lyase activity > substrate adaptor of regulatory SCF ubiquitin ligase (KFB-PAL) (12); Secondary metabolism > phenolics > p-coumaroyl-CoA biosynthesis > phenylalanine ammonia lyase activity > substrate adaptor of regulatory SCF ubiquitin ligase (SAGL1) (6)
